CDP-diacylglycerol biosynthesis in Sporosarcina pasteurii

Class: Phospholipid metabolism. Proteins placed by automatic annotation (unreviewed entries).

Sub-pathway: CDP-diacylglycerol from sn-glycerol 3-phosphate
Step 3 of 3: phosphatidate cytidylyltransferase (EC 2.7.7.41). Genes: cdsA (NCTC4822_01078, A0A380BIW8)
  a 1,2-diacyl-sn-glycero-3-phosphate + CTP + H(+) = a CDP-1,2-diacyl-sn-glycerol + diphosphate [RHEA:16229]
